DTTP biosynthesis in Amycolatopsis pithecellobii

Class: Pyrimidine metabolism. Proteins placed by automatic annotation (unreviewed entries).

Member: thymidylate synthase (FAD) (EC 2.1.1.148). Genes: thyX (GKO32_09030, A0A6N7Z4H3)
  dUMP + (6R)-5,10-methylene-5,6,7,8-tetrahydrofolate + NADPH + H(+) = dTMP + (6S)-5,6,7,8-tetrahydrofolate + NADP(+) [RHEA:29043]
